One subsystem of AGORA2 Corynebacterium glucuronolyticum ATCC 51866, a genome-scale metabolic model of Corynebacterium glucuronolyticum ATCC 51866, version 2.01: 13 reactions and 18 genes.

1. Amide hydrolase
   Amide + Water <=> R total + Ammonium  (cytosol)
   Genes: WP_005395589.1

2. cyclic 2,3-diphosphoglycerate synthase
   2,3-bisphosphonato-D-glycerate(5-) + ATP + proton <=> ADP + Cyclic 2,3-bisphospho-D-glycerate + hydrogenphosphate  (cytosol)
   Genes: WP_005393698.1 or HMPREF0293_RS03025

3. 2-Deoxyribonucleoside triphosphate:oxydized-thioredoxin 2-oxidoreductase
   2-Deoxyribonucleoside triphosphate + Water + Oxidized thioredoxin <=> Ribonucleoside triphosphate + Reduced thioredoxin  (cytosol)
   Genes: WP_005395447.1

4. D-Glyceraldehyde 3-phosphate phosphatase
   L-arginine + Glyceraldehyde 3-phosphate <=> proton + L-N2-(2-Carboxyethyl)arginine + hydrogenphosphate  (cytosol)
   Genes: WP_005388854.1 or HMPREF0293_RS03385

5. Carboxylic Acid Dissociation, EC 4.2.1.1
   Carbon dioxide + Water <=> proton + Bicarbonate  (cytosol)
   Genes: HMPREF0293_RS02990 or WP_005395728.1

6. alcohol:NAD+ oxidoreductase
   2-Hydroxymethylnaphthalene + Nicotinamide adenine dinucleotide <=> 2-Naphthaldehyde + proton + Nicotinamide adenine dinucleotide - reduced  (cytosol)
   Genes: WP_005394263.1

7. alcohol:NAD+ oxidoreductase
   1-Hydroxymethylnaphthalene + Nicotinamide adenine dinucleotide <=> 1-Naphthaldehyde + proton + Nicotinamide adenine dinucleotide - reduced  (cytosol)
   Genes: WP_005394263.1

8. Orthophosphoric-monoester phosphohydrolase (alkaline optimum)
   Water + Phosphate monoester <=> proton + alcohol + hydrogenphosphate  (cytosol)
   Genes: WP_005392018.1 or WP_005392016.1

9. primary_alcohol:NAD+ oxidoreductase
   Primary alcohol + Nicotinamide adenine dinucleotide <=> Aldehyde + proton + Nicotinamide adenine dinucleotide - reduced  (cytosol)
   Genes: WP_005394263.1

10. [Acetyl-CoA carboxylase] phosphate phosphohydrolase
   [Acetyl-CoA carboxylase] phosphate + Water <=> [Acetyl-CoA carboxylase] + proton + hydrogenphosphate  (cytosol)
   Genes: WP_005392335.1 or WP_005389334.1

11. Peroxidase (Multiple Substrates), EC 1.11.1.21, 1.11.1.6, 1.11.1.7
   Hydrogen peroxide + methanol => formaldehyde + 2 Water  (cytosol)
   Genes: (HMPREF0293_RS09175 or WP_034989451.1) or (WP_005392885.1 or WP_005392970.1)

12. Secondary_alcohol:NAD+ oxidoreductase
   Secondary alcohol + Nicotinamide adenine dinucleotide <=> proton + Ketone + Nicotinamide adenine dinucleotide - reduced  (cytosol)
   Genes: WP_005394263.1

13. S-Adenosyl-L-methionine:tRNA-uridine 3-(3-amino-3-carboxypropyl)transferase
   tRNA-Uridine + S-Adenosyl-L-methionine <=> 5-Methylthioadenosine + 5 proton + tRNA 3-(3-amino-3-carboxypropyl)-uridine  (cytosol)
   Genes: HMPREF0293_RS09385

Subsystem: Miscellaneous